1756987.3 (emmamglass/ProbioticsAndWomensHealth): Phenylalanine, tyrosine and tryptophan biosynthesis
Organism: Peptoniphilus vaginalis
13 reactions and 11 genes.
The model file names no subsystems; reactions are grouped by the subsystem or pathway that their identifiers have in BiGG, VMH, KEGG or MetaCyc, so a group may be only a fragment of its pathway.
The model names genes by KEGG entries, such as phar:NCTC13077_00915. These are probably homologs, not this organism's own genes.

- Shikimate + NADP <-> 3-Dehydroshikimate + NADPH + H+ in the cytosol. Shikimate 5-Dehydrogenase (EC 1.1.1.25, 1.1.1.282), encoded by phar:NCTC13077_00915.
- 5-Dehydroquinate <-> H2O + 3-Dehydroshikimate in the cytosol. 3-DEHYDROQUINATE-DEHYDRATASE-RXN (EC 4.2.1.10), encoded by phar:NCTC13077_00914.
- Oxaloacetate + Pretyrosine <-> L-Aspartate + Prephenate in the cytosol. L-arogenate:2-oxoglutarate aminotransferase (EC 2.6.1.57, 2.6.1.78), encoded by mdv:C5Q96_00430.
- H+ + Prephenate -> H2O + CO2 + Phenylpyruvate in the cytosol. Prephenate Dehydratase (EC 4.2.1.51, 4.2.1.91), encoded by bbay:A4V04_08065 or vsa:VSAL_I1534.
- H+ + Pretyrosine -> H2O + CO2 + L-Phenylalanine in the cytosol. L-Arogenate hydro-lyase (decarboxylating) (EC 4.2.1.51, 4.2.1.91), encoded by bbay:A4V04_08065 or vsa:VSAL_I1534.
- H2O + Phosphoenolpyruvate + D-Erythrose4-phosphate -> Phosphate + DAHP in the cytosol. Dahpsyn-Rxn.N (EC 2.5.1.54, 4.1.2.15), encoded by crs:FQB35_00800.
- DAHP -> 5-Dehydroquinate + Phosphate in the cytosol. 3-Dehydroquinate-Synthase-Rxn.D (EC 4.2.3.4), encoded by phar:NCTC13077_00918.
- ATP + Shikimate <-> ADP + H+ + 3-phosphoshikimate in the cytosol. ATP:shikimate 3-phosphotransferase (EC 2.7.1.71), no gene assigned.
- 3-phosphoshikimate + Phosphoenolpyruvate -> 5-O--1-Carboxyvinyl-3-phosphoshikimate + Phosphate in the cytosol. 3-Phosphoshikimate 1-Carboxyvinyltransferase (EC 2.5.1.19), encoded by phar:NCTC13077_00917.
- 5-O--1-Carboxyvinyl-3-phosphoshikimate -> Phosphate + Chorismate in the cytosol. Chorismate Synthase (EC 4.2.3.5), encoded by phar:NCTC13077_00916.
- L-Glutamine + Chorismate -> Pyruvate + L-Glutamate + H+ + Anthranilate in the cytosol. ANS (EC 4.1.3.27), encoded by bba:Bd0234.
- Anthranilate + PRPP -> N-5-phosphoribosyl-anthranilate + PPi + H+ in the cytosol. ANPRT (EC 2.4.2.18), encoded by daa:AKL17_1428.
- NH3 + Chorismate -> H2O + Pyruvate + H+ + Anthranilate in the cytosol. Chorismate Pyruvate-Lyase (Amino-Accepting; Anthranilate-Forming) (EC 4.1.3.27), encoded by bba:Bd0234.

Genes: phar:NCTC13077_00915, mdv:C5Q96_00430, phar:NCTC13077_00917, bbay:A4V04_08065, vsa:VSAL_I1534, phar:NCTC13077_00918, crs:FQB35_00800, daa:AKL17_1428, phar:NCTC13077_00914, phar:NCTC13077_00916, bba:Bd0234